Pentose phosphate pathway in Alkanindiges hydrocarboniclasticus

Class: Carbohydrate degradation. Proteins placed by automatic annotation (unreviewed entries).

Sub-pathway: D-ribose 5-phosphate from D-ribulose 5-phosphate (non-oxidative stage)
Step 1 of 1: ribose-5-phosphate isomerase (EC 5.3.1.6). Genes: rpiA (BKE30_00450, A0A1S8D078)
  aldehydo-D-ribose 5-phosphate = D-ribulose 5-phosphate [RHEA:14657]

Sub-pathway: D-glyceraldehyde 3-phosphate and beta-D-fructose 6-phosphate from D-ribose 5-phosphate and D-xylulose 5-phosphate (non-oxidative stage)
Step 2 of 3: transaldolase (EC 2.2.1.2). Genes: BKE30_00345 (A0A1S8CYM1)
  D-sedoheptulose 7-phosphate + D-glyceraldehyde 3-phosphate = D-erythrose 4-phosphate + beta-D-fructose 6-phosphate [RHEA:17053]
